AMP biosynthesis via salvage pathway in Planktothrix serta PCC 8927

Class: Purine metabolism. Proteins placed by automatic annotation (unreviewed entries).

Sub-pathway: AMP from ADP
Step 1 of 1: adenylate kinase (EC 2.7.4.3). Genes: adk (PL8927_690213, A0A7Z9BQN4), adk (PL8927_630072, A0A7Z9BRU5)
  AMP + ATP = 2 ADP [RHEA:12973]

Sub-pathway: AMP from adenine
Step 1 of 1: adenine phosphoribosyltransferase (EC 2.4.2.7). Genes: apt (PL8927_50185, A0A7Z9DYH5)
  AMP + diphosphate = 5-phospho-alpha-D-ribose 1-diphosphate + adenine [RHEA:16609]
